MapMan bin: Protein biosynthesis > ribosome biogenesis > large ribosomal subunit (LSU) > LSU processome > pre-60S ribosomal subunit nuclear export > NOC export complexes > component NOC1/SWA2
Species: Amborella trichopoda
Database: MapMan bin assignment (PLAZA 5.0)
Identifier: 17.1.2.2.2.1.1
Parent bin: Protein biosynthesis > ribosome biogenesis > large ribosomal subunit (LSU) > LSU processome > pre-60S ribosomal subunit nuclear export > NOC export complexes

Genes assigned to this bin (1):
- ATR0317G028
